A KEGG organism pathway
Organism: Pseudomonas yamanorum (Prokaryotes > Bacteria > other Gammaproteobacteria > Pseudomonas)
Projected from a reference pathway through KEGG orthologs, so not all of it need apply to this organism.

## Reactions
  Formamide => Ammonia. Formamide + H2O <=> Formate + Ammonia (R00524, EC 3.5.1.49). Catalysed by formamidase: AK972_3712.
  alpha-Aminopropiononitrile => Alanine. alpha-Aminopropiononitrile + 2 H2O <=> Alanine + Ammonia (R03542, EC 3.5.5.1). Catalysed by nitrilase: AK972_2485.
  gamma-Amino-gamma-cyanobutanoate => Glutamate. gamma-Amino-gamma-cyanobutanoate + 2 H2O <=> Glutamate + Ammonia (R01887, EC 3.5.5.1). Catalysed by nitrilase: AK972_2485.
  L-Asparagine => L-Aspartate. L-Asparagine + H2O <=> L-Aspartate + Ammonia (R00485, EC 3.5.1.1). Catalysed by L-asparaginase: AK972_6019.
  3-Cyano-L-alanine => gamma-Glutamyl-beta-cyanoalanine. 3-Cyano-L-alanine + L-Glutamate <=> gamma-Glutamyl-beta-cyanoalanine + H2O (R03970, EC 2.3.2.2). Catalysed by gamma-glutamyltranspeptidase / glutathione hydrolase: AK972_2681, AK972_3771, AK972_5072.
  3-Aminopropiononitrile => gamma-Glutamyl-beta-aminopropiononitrile. 3-Aminopropiononitrile + L-Glutamate <=> gamma-Glutamyl-beta-aminopropiononitrile + H2O (R03971, EC 2.3.2.2). Catalysed by gamma-glutamyltranspeptidase / glutathione hydrolase: AK972_2681, AK972_3771, AK972_5072.
  Dhurrin => (S)-4-Hydroxymandelonitrile. Dhurrin + H2O <=> (S)-4-Hydroxymandelonitrile + beta-D-Glucose (R10035, EC 3.2.1.21). Catalysed by beta-glucosidase: AK972_2904, AK972_4580.
  Glycine <=> L-Serine. 5,10-Methylenetetrahydrofolate + Glycine + H2O <=> Tetrahydrofolate + L-Serine (R00945, EC 2.1.2.1). Catalysed by glycine hydroxymethyltransferase: AK972_0277, AK972_0594.
  Prunasin => Mandelonitrile. Prunasin + H2O <=> Mandelonitrile + D-Glucose (R02558, EC 3.2.1.21). Catalysed by beta-glucosidase: AK972_2904, AK972_4580.
  Amygdalin => Prunasin. Prunasin + D-Glucose <=> Amygdalin + H2O (R02985, EC 3.2.1.21). Catalysed by beta-glucosidase: AK972_2904, AK972_4580.
  Lotaustralin => (2R)-2-Hydroxy-2-methylbutanenitrile. Lotaustralin + H2O <=> (2R)-2-Hydroxy-2-methylbutanenitrile + beta-D-Glucose (R10039, EC 3.2.1.21). Catalysed by beta-glucosidase: AK972_2904, AK972_4580.
  Linamarin => Acetone cyanohydrin. Linamarin + H2O <=> Acetone cyanohydrin + beta-D-Glucose (R10040, EC 3.2.1.21). Catalysed by beta-glucosidase: AK972_2904, AK972_4580.

## Compounds on the reference map, across all species
Ammonia; Glycine; L-Aspartate; L-Serine; L-Phenylalanine; L-Tyrosine; L-Cysteine; L-Asparagine; L-Valine; Glutamate; L-Isoleucine; Formamide; Mandelonitrile; Prunasin; Hydrogen cyanide; Alanine; Linamarin; 3-Cyano-L-alanine; Acetone cyanohydrin; N-Hydroxy-L-tyrosine; (E)-2-Methylpropanal oxime; (S)-4-Hydroxymandelonitrile; (E)-4-Hydroxyphenylacetaldoxime; Dhurrin; 3-Aminopropiononitrile; gamma-Glutamyl-beta-cyanoalanine; alpha-Aminopropiononitrile; gamma-Amino-gamma-cyanobutanoate; gamma-Glutamyl-beta-aminopropiononitrile; Amygdalin; Lotaustralin; N,N-Dihydroxy-L-tyrosine; Phenylacetonitrile; (Z)-Phenylacetaldehyde oxime; (2R)-2-Hydroxy-2-methylbutanenitrile; (E)-2-Methylbutanal oxime; N-Hydroxy-L-phenylalanine; (E)-Phenylacetaldoxime; N,N-Dihydroxy-L-phenylalanine; N-Hydroxy-L-isoleucine; N,N-Dihydroxy-L-isoleucine; (Z)-2-Methylbutanal oxime; N-Hydroxy-L-valine; N,N-Dihydroxy-L-valine; (Z)-2-Methylpropanal oxime

Name of this pathway: Cyanoamino acid metabolism - Pseudomonas yamanorum
KEGG pathway pym00460
Class: Metabolism > Metabolism of other amino acids

## Related pathways
  Alanine, aspartate and glutamate metabolism; Glycine, serine and threonine metabolism; Cysteine and methionine metabolism; Valine, leucine and isoleucine biosynthesis; Tyrosine metabolism; Phenylalanine metabolism; beta-Alanine metabolism; Selenocompound metabolism; D-Amino acid metabolism; Glutathione metabolism; Nitrogen metabolism
